Cationic antimicrobial peptide (CAMP) resistance - Microbulbifer bruguierae
KEGG pathway mbrg01503
Organism: Microbulbifer bruguierae (Prokaryotes > Bacteria > other Gammaproteobacteria > Microbulbifer)
The steps and any description are KEGG's general ones. This genome's genes are matched to them by orthology.
Class: Human Diseases > Drug resistance: antimicrobial

Interactions and regulation (reference wiring, genes placed by orthology):
- C18G peptide activates PVT68_05825 [phoQ].
- PVT68_05825 [phoQ] activates PVT68_05830 [phoP].
- PVT68_04280 [cpxA] activates PVT68_04275 [cpxR].
- PVT68_04275 [cpxR] induces expression of PVT68_09870 [amiABC], PVT68_00050 [degP], PVT68_10970 [dsbA] and PVT68_05495 [PPIA].
- PVT68_12880 [acrA] group (PVT68_12880 [acrA], PVT68_17635 [acrA], PVT68_02260 [acrA], PVT68_03345 [acrA], PVT68_05435 [acrA], PVT68_07750 [acrA]) binds PVT68_12875 [acrB] group (PVT68_12875 [acrB], PVT68_17630 [acrB], PVT68_02255 [acrB], PVT68_05430 [acrB], PVT68_07745 [acrB]).
- The complex of PVT68_12880 [acrA] group + PVT68_12875 [acrB] group binds PVT68_14630 [tolC].
- lpxA activates KDO2-lipid A.

Genes:
- PVT68_05825: ATP-binding protein [K07637; EC 2.7.13.3]
- PVT68_05830: response regulator transcription factor [K07660]
- PVT68_01050: phosphoethanolamine--lipid A transferase [K03760; EC 2.7.8.43]
- PVT68_04280: ATP-binding protein [K07640; EC 2.7.13.3]
- PVT68_04275: response regulator transcription factor [K07662]
- PVT68_09870: N-acetylmuramoyl-L-alanine amidase [K01448; EC 3.5.1.28]
- PVT68_00050: Do family serine endopeptidase [K04771; EC 3.4.21.107]
- PVT68_10970: thiol:disulfide interchange protein DsbA/DsbL [K03673; EC 1.8.4.15]
- PVT68_05495: peptidylprolyl isomerase [K03767; EC 5.2.1.8]
- PVT68_12880: efflux RND transporter periplasmic adaptor subunit [K03585]
- PVT68_17635: efflux RND transporter periplasmic adaptor subunit [K03585]
- PVT68_02260: efflux RND transporter periplasmic adaptor subunit [K03585]
- PVT68_03345: efflux RND transporter periplasmic adaptor subunit [K03585]
- PVT68_05435: efflux RND transporter periplasmic adaptor subunit [K03585]
- PVT68_07750: efflux RND transporter periplasmic adaptor subunit [K03585]
- PVT68_12875: efflux RND transporter permease subunit [K18138]
- PVT68_17630: multidrug efflux RND transporter permease subunit [K18138]
- PVT68_02255: efflux RND transporter permease subunit [K18138]
- PVT68_05430: multidrug efflux RND transporter permease subunit [K18138]
- PVT68_07745: efflux RND transporter permease subunit [K18138]
- PVT68_14630: TolC family outer membrane protein [K12340]
- lpxA (PVT68_17760): acyl-ACP--UDP-N-acetylglucosamine O-acyltransferase [K00677; EC 2.3.1.129]
